Organism: Grimontia sedimenti. Proteins placed by automatic annotation (unreviewed entries).

Member: enoyl-[acyl-carrier-protein] reductase (NADH) (EC 1.3.1.9); trans-2-enoyl-CoA reductase (NAD(+)) (EC 1.3.1.44). Genes: fabV (G5S52_17370, A0A6M1RIU2), fabV (G5S52_09085, A0A6M1RP35)
  a 2,3-saturated acyl-[ACP] + NAD(+) = a (2E)-enoyl-[ACP] + NADH + H(+) [RHEA:10240]
  a 2,3-saturated acyl-CoA + NAD(+) = a (2E)-enoyl-CoA + NADH + H(+) [RHEA:18177]
Member: beta-ketoacyl-[acyl-carrier-protein] synthase III (EC 2.3.1.180). Genes: fabH (G5S52_04920, A0A6M1RLP9)
  malonyl-[ACP] + acetyl-CoA + H(+) = 3-oxobutanoyl-[ACP] + CO2 + CoA [RHEA:12080]
Member: 3-hydroxyacyl-[acyl-carrier-protein] dehydratase (EC 4.2.1.59); trans-2-decenoyl-[acyl-carrier-protein] isomerase (EC 5.3.3.14). Genes: fabA (G5S52_03225, A0A6M1RGD8)
  a (3R)-hydroxyacyl-[ACP] = a (2E)-enoyl-[ACP] + H2O [RHEA:13097]
  (3R)-hydroxydecanoyl-[ACP] = (2E)-decenoyl-[ACP] + H2O [RHEA:41860]
  (2E)-decenoyl-[ACP] = (3Z)-decenoyl-[ACP] [RHEA:23568]
Member: 3-oxoacyl-[acyl-carrier-protein] reductase (EC 1.1.1.100). Genes: fabG (G5S52_04910, A0A6M1R429)
  a (3R)-hydroxyacyl-[ACP] + NADP(+) = a 3-oxoacyl-[ACP] + NADPH + H(+) [RHEA:17397]
Member: beta-ketoacyl-[acyl-carrier-protein] synthase I (EC 2.3.1.41). Genes: fabB (G5S52_12780, A0A6M1RJQ6), G5S52_15210 (A0A6M1RM33)
  a fatty acyl-[ACP] + malonyl-[ACP] + H(+) = a 3-oxoacyl-[ACP] + holo-[ACP] + CO2 [RHEA:22836]
  (3Z)-decenoyl-[ACP] + malonyl-[ACP] + H(+) = 3-oxo-(5Z)-dodecenoyl-[ACP] + holo-[ACP] + CO2 [RHEA:54940]
Member: beta-ketoacyl-[acyl-carrier-protein] synthase I (EC 2.3.1.41); beta-ketoacyl-[acyl-carrier-protein] synthase II (EC 2.3.1.179). Genes: fabF (G5S52_04900, A0A6M1R4C4)
  a fatty acyl-[ACP] + malonyl-[ACP] + H(+) = a 3-oxoacyl-[ACP] + holo-[ACP] + CO2 [RHEA:22836]
  (9Z)-hexadecenoyl-[ACP] + malonyl-[ACP] + H(+) = 3-oxo-(11Z)-octadecenoyl-[ACP] + holo-[ACP] + CO2 [RHEA:55040]
Other members. Genes: acpP (G5S52_04905, A0A6M1R9A6), G5S52_21115 (A0A6M1RBI2)

Pathway: fatty acid biosynthesis (lipid metabolism) in Grimontia sedimenti.
